Co-inhibition by BTLA

Organism: Mus musculus
Source: Reactome R-MMU-9927353; GO: T cell costimulation (GO:0031295)

Inferred computationally, by protein orthology, from the curated human pathway; names of forms and residue numbers follow that pathway's proteins.

Parent pathway: Costimulation by the CD28 family

PMID: 12796776, 17145304

Steps (the source gives no order):

Step 1: BTLA interacts with HVEM
Inputs: BTLA + Tnfrsf14
Outputs: BTLA-HVEM complex
Compartment: plasma membrane
Where:
  BTLA-HVEM complex = complex of BTLA, Tnfrsf14
PMID: 16932752, 15568026

Step 2: Grb2 binds pBTLA
Inputs: p-BTLA-HVEM complex [plasma membrane] + GRB2-1 [cytosol]
Outputs: GRB2:pBTLA:HVEM [plasma membrane]
Where:
  p-BTLA-HVEM complex = complex of Tnfrsf14, phospho-Btla
  phospho-Btla: with O4'-phospho-L-tyrosine at 226, O4'-phospho-L-tyrosine at 257, O4'-phospho-L-tyrosine at 282
  GRB2:pBTLA:HVEM = complex of p-BTLA-HVEM complex, GRB2-1
PMID: 12796776, 16932752

Step 3: SHP-1 and SHP-2 bind pBTLA
Inputs: SHP1,SHP2 [cytosol] + p-BTLA-HVEM complex [plasma membrane]
Outputs: SHP-1/SHP-2:pBTLA:HVEM [plasma membrane]
Where:
  SHP1,SHP2 = any of PTPN6, PTPN11
  SHP-1/SHP-2:pBTLA:HVEM = complex of SHP1,SHP2, p-BTLA-HVEM complex
PMID: 12796776, 16932752

Participating genes (5): Btla, Grb2, Ptpn11, Ptpn6, Tnfrsf14